Transport in unclassified Lactobacillus (metagenomic species pangenome msp_1947)
Subsystem of Gut microbiome atlas model msp_1947, a genome-scale metabolic model of unclassified Lactobacillus (metagenomic species pangenome msp_1947). It holds 131 reactions.
The model file names no subsystems; reactions are grouped by the subsystem or pathway that their identifiers have in BiGG, VMH, KEGG or MetaCyc, so a group may be only a fragment of its pathway.

- Cl- [boundary] <-> Cl- [cytosol]. t_Cl, no gene assigned.
- Sulfate [boundary] <-> Sulfate [cytosol]. t_Sulfate, no gene assigned.
- Cu2+ [boundary] <-> Cu2+ [cytosol]. t_Cu2+, no gene assigned.
- Mg [boundary] <-> Mg [cytosol]. t_Mg, no gene assigned.
- Ca2+ [boundary] <-> Ca2+ [cytosol]. t_Ca2+, no gene assigned.
- NH3 [boundary] <-> NH3 [cytosol]. t_NH3, no gene assigned.
- H2O [boundary] <-> H2O [cytosol]. t_H2O, no gene assigned.
- Biomass [boundary] <-> Biomass [cytosol]. t_Biomass, no gene assigned.
- D-Lactate [boundary] <-> D-Lactate [cytosol]. t_D-Lactate, no gene assigned.
- Ethanol [boundary] <-> Ethanol [cytosol]. t_Ethanol, no gene assigned.
- Formate [boundary] <-> Formate [cytosol]. t_Formate, no gene assigned.
- L-Lactate [boundary] <-> L-Lactate [cytosol]. t_L-Lactate, no gene assigned.
- Phosphate [boundary] <-> Phosphate [cytosol]. t_Phosphate, no gene assigned.
- Propionate [boundary] <-> Propionate [cytosol]. t_Propionate, no gene assigned.
- O2 [boundary] <-> O2 [cytosol]. t_O2, no gene assigned.
- D-Glucose [boundary] <-> D-Glucose [cytosol]. t_D-Glucose, no gene assigned.
- CO2 [boundary] <-> CO2 [cytosol]. t_CO2, no gene assigned.
- Acetate [boundary] <-> Acetate [cytosol]. t_Acetate, no gene assigned.
- Succinate [boundary] <-> Succinate [cytosol]. t_Succinate, no gene assigned.
- H2S [boundary] <-> H2S [cytosol]. t_H2S, no gene assigned.
- Fe2+ [boundary] <-> Fe2+ [cytosol]. t_Fe2, no gene assigned.
- fe3 [boundary] <-> fe3 [cytosol]. t_fe3, no gene assigned.
- Acetaldehyde [boundary] <-> Acetaldehyde [cytosol]. t_Acetaldehyde, no gene assigned.
- Adenosine [boundary] <-> Adenosine [cytosol]. t_Adenosine, no gene assigned.
- AMP [boundary] <-> AMP [cytosol]. t_AMP, no gene assigned.
- BIOT [boundary] <-> BIOT [cytosol]. t_BIOT, no gene assigned.
- Choline [boundary] <-> Choline [cytosol]. t_Choline, no gene assigned.
- Cytidine [boundary] <-> Cytidine [cytosol]. t_Cytidine, no gene assigned.
- Cytosine [boundary] <-> Cytosine [cytosol]. t_Cytosine, no gene assigned.
- D-Alanine [boundary] <-> D-Alanine [cytosol]. t_DAlanine, no gene assigned.
- Deoxyadenosine [boundary] <-> Deoxyadenosine [cytosol]. t_Deoxyadenosine, no gene assigned.
- Deoxyguanosine [boundary] <-> Deoxyguanosine [cytosol]. t_Deoxyguanosine, no gene assigned.
- Deoxyuridine [boundary] <-> Deoxyuridine [cytosol]. t_Deoxyuridine, no gene assigned.
- D-Ribose [boundary] <-> D-Ribose [cytosol]. t_DRibose, no gene assigned.
- Glycerol [boundary] <-> Glycerol [cytosol]. t_Glycerol, no gene assigned.
- GSH [boundary] <-> GSH [cytosol]. t_GSH, no gene assigned.
- Guanine [boundary] <-> Guanine [cytosol]. t_Guanine, no gene assigned.
- H2S2O3 [boundary] <-> H2S2O3 [cytosol]. t_H2S2O3, no gene assigned.
- Heme [boundary] <-> Heme [cytosol]. t_Heme, no gene assigned.
- Homocysteine [boundary] <-> Homocysteine [cytosol]. t_Homocysteine, no gene assigned.
- HYXN [boundary] <-> HYXN [cytosol]. t_HYXN, no gene assigned.
- Inosine [boundary] <-> Inosine [cytosol]. t_Inosine, no gene assigned.
- LACT [boundary] <-> LACT [cytosol]. t_LACT, no gene assigned.
- L-Alanine [boundary] <-> L-Alanine [cytosol]. t_LAlanine, no gene assigned.
- L-Arabinose [boundary] <-> L-Arabinose [cytosol]. t_LArabinose, no gene assigned.
- L-Arginine [boundary] <-> L-Arginine [cytosol]. t_LArginine, no gene assigned.
- L-Asparagine [boundary] <-> L-Asparagine [cytosol]. t_LAsparagine, no gene assigned.
- L-Aspartate [boundary] <-> L-Aspartate [cytosol]. t_LAspartate, no gene assigned.
- L-Cysteine [boundary] <-> L-Cysteine [cytosol]. t_LCysteine, no gene assigned.
- L-Glutamate [boundary] <-> L-Glutamate [cytosol]. t_LGlutamate, no gene assigned.
- L-Glutamine [boundary] <-> L-Glutamine [cytosol]. t_LGlutamine, no gene assigned.
- L-Histidine [boundary] <-> L-Histidine [cytosol]. t_LHistidine, no gene assigned.
- L-Inositol [boundary] <-> L-Inositol [cytosol]. t_LInositol, no gene assigned.
- L-Isoleucine [boundary] <-> L-Isoleucine [cytosol]. t_LIsoleucine, no gene assigned.
- L-Leucine [boundary] <-> L-Leucine [cytosol]. t_LLeucine, no gene assigned.
- L-Lysine [boundary] <-> L-Lysine [cytosol]. t_LLysine, no gene assigned.
- L-Methionine [boundary] <-> L-Methionine [cytosol]. t_LMethionine, no gene assigned.
- L-Phenylalanine [boundary] <-> L-Phenylalanine [cytosol]. t_LPhenylalanine, no gene assigned.
- L-Threonine [boundary] <-> L-Threonine [cytosol]. t_LThreonine, no gene assigned.
- L-Tryptophan [boundary] <-> L-Tryptophan [cytosol]. t_LTryptophan, no gene assigned.
- L-Tyrosine [boundary] <-> L-Tyrosine [cytosol]. t_LTyrosine, no gene assigned.
- L-Valine [boundary] <-> L-Valine [cytosol]. t_LValine, no gene assigned.
- Maltose [boundary] <-> Maltose [cytosol]. t_Maltose, no gene assigned.
- Niacin [boundary] <-> Niacin [cytosol]. t_Niacin, no gene assigned.
- Ornithine [boundary] <-> Ornithine [cytosol]. t_Ornithine, no gene assigned.
- PPi [boundary] <-> PPi [cytosol]. t_PPi, no gene assigned.
- Pyridoxol [boundary] <-> Pyridoxol [cytosol]. t_Pyridoxol, no gene assigned.
- XAN [boundary] <-> XAN [cytosol]. t_XAN, no gene assigned.
- Cys-Gly [boundary] <-> Cys-Gly [cytosol]. t_CysGly, no gene assigned.
- Dulcose [boundary] <-> Dulcose [cytosol]. t_Dulcose, no gene assigned.
- Glycine [boundary] <-> Glycine [cytosol]. t_Glycine, no gene assigned.
- Glycolaldehyde [boundary] <-> Glycolaldehyde [cytosol]. t_Glycolaldehyde, no gene assigned.
- L-Proline [boundary] <-> L-Proline [cytosol]. t_LProline, no gene assigned.
- Methanol [boundary] <-> Methanol [cytosol]. t_Methanol, no gene assigned.
- PM [boundary] <-> PM [cytosol]. t_PM, no gene assigned.
- Putrescine [boundary] <-> Putrescine [cytosol]. t_Putrescine, no gene assigned.
- Pyridoxal [boundary] <-> Pyridoxal [cytosol]. t_Pyridoxal, no gene assigned.
- Riboflavin [boundary] <-> Riboflavin [cytosol]. t_Riboflavin, no gene assigned.
- Sorbitol [boundary] <-> Sorbitol [cytosol]. t_Sorbitol, no gene assigned.
- Spermidine [boundary] <-> Spermidine [cytosol]. t_Spermidine, no gene assigned.
- Sucrose [boundary] <-> Sucrose [cytosol]. t_Sucrose, no gene assigned.
- Taurine [boundary] <-> Taurine [cytosol]. t_Taurine, no gene assigned.
- Thiamin [boundary] <-> Thiamin [cytosol]. t_Thiamin, no gene assigned.
- Thyminose [boundary] <-> Thyminose [cytosol]. t_Thyminose, no gene assigned.
- Uracil [boundary] <-> Uracil [cytosol]. t_Uracil, no gene assigned.
- Uridine [boundary] <-> Uridine [cytosol]. t_Uridine, no gene assigned.
- Mn2+ [boundary] <-> Mn2+ [cytosol]. t_Mn2+, no gene assigned.
- Fumarate [boundary] <-> Fumarate [cytosol]. t_Fumarate, no gene assigned.
- Adenine [boundary] <-> Adenine [cytosol]. t_Adenine, no gene assigned.
- Nicotinamide [boundary] <-> Nicotinamide [cytosol]. t_Nicotinamide, no gene assigned.
- Co2+ [boundary] <-> Co2+ [cytosol]. t_Co2+, no gene assigned.
- D-Glutamate [boundary] <-> D-Glutamate [cytosol]. t_D-Glutamate, no gene assigned.
- Chorismate [boundary] <-> Chorismate [cytosol]. t_Chorismate, no gene assigned.
- Folate [boundary] <-> Folate [cytosol]. t_Folate, no gene assigned.
- N-Acetyl-D-mannosamine [boundary] <-> N-Acetyl-D-mannosamine [cytosol]. t_N-Acetyl-D-mannosamine, no gene assigned.
- Siroheme [boundary] <-> Siroheme [cytosol]. t_Siroheme, no gene assigned.
- Menaquinone 7 [boundary] <-> Menaquinone 7 [cytosol]. t_Menaquinone 7, no gene assigned.
- NADH [cytosol] + 5 H+ [cytosol] + Menaquinone 7 [cytosol] -> NAD [cytosol] + mql7 [cytosol] + 4 H+ [extracellularC]. NADH dehydrogenase (menaquinone-7 & 4 protons) (EC 1.6.5.3), no gene assigned.
- NADH [cytosol] + 3 H+ [cytosol] + Menaquinone 7 [cytosol] -> NAD [cytosol] + mql7 [cytosol] + 2 H+ [extracellularC]. NADH dehydrogenase (Menaquinone 7 & 2 protons), no gene assigned.
- 2-Demethylmenaquinone 8 [boundary] <-> 2-Demethylmenaquinone 8 [cytosol]. t_2-Demethylmenaquinone 8, no gene assigned.
- NADH [cytosol] + 2-Demethylmenaquinone 8 [cytosol] + H+ [extracellularC] -> NAD [cytosol] + 2-Demethylmenaquinol 8 [cytosol]. NADH dehydrogenase (demethylmenaquinone-8 & 3 protons) (periplasm) (EC 1.6.5.3), no gene assigned.
- NADH [cytosol] + 3.8 H+ [cytosol] + 2-Demethylmenaquinone 8 [cytosol] -> NAD [cytosol] + 2-Demethylmenaquinol 8 [cytosol] + 2.8 H+ [extracellularC]. NADH dehydrogenase (demethylmenaquinone-8 & 2.8 protons) (EC 1.6.5.3), no gene assigned.
- Menaquinone 8 [boundary] <-> Menaquinone 8 [cytosol]. t_Menaquinone 8, no gene assigned.
- NADH [cytosol] + 4 H+ [cytosol] + Menaquinone 8 [cytosol] -> NAD [cytosol] + Menaquinol 8 [cytosol] + 3 H+ [extracellularC]. NADH dehydrogenase (menaquinone-8 & 3 protons) (periplasm) (EC 1.6.5.3), no gene assigned.
- NADH [cytosol] + 3 H+ [cytosol] + Menaquinone 8 [cytosol] -> NAD [cytosol] + Menaquinol 8 [cytosol] + 2 H+ [extracellularC]. NADH dehydrogenase (menaquinone-8 & 2 protons) (EC 1.6.5.3), no gene assigned.
- Ubiquinone-8 [boundary] <-> Ubiquinone-8 [cytosol]. t_Ubiquinone-8, no gene assigned.
- 2-Oxobutyrate [boundary] <-> 2-Oxobutyrate [cytosol]. t_2-Oxobutyrate, no gene assigned.
- Neu5Ac [boundary] <-> Neu5Ac [cytosol]. t_Neu5Ac, no gene assigned.
- Glycerol-3-phosphate [boundary] <-> Glycerol-3-phosphate [cytosol]. t_Glycerol-3-phosphate, no gene assigned.
- H+ [boundary] <-> H+ [cytosol]. t_H+, no gene assigned.
- Nicotinamide ribonucleotide [boundary] <-> Nicotinamide ribonucleotide [cytosol]. t_Nicotinamide ribonucleotide, no gene assigned.
- PAN [boundary] <-> PAN [cytosol]. t_PAN, no gene assigned.
- Pyridoxal phosphate [boundary] <-> Pyridoxal phosphate [cytosol]. t_Pyridoxal phosphate, no gene assigned.
- Zn2+ [boundary] <-> Zn2+ [cytosol]. t_Zn2+, no gene assigned.
- 1,2-Diacyl-sn-glycerol dioctadecanoyl [boundary] <-> 1,2-Diacyl-sn-glycerol dioctadecanoyl [cytosol]. t_1,2-Diacyl-sn-glycerol dioctadecanoyl, no gene assigned.
- meso-2,6-Diaminopimelate [boundary] <-> meso-2,6-Diaminopimelate [cytosol]. t_meso-2,6-Diaminopimelate, no gene assigned.
- L-Serine [boundary] <-> L-Serine [cytosol]. t_L-Serine, no gene assigned.
- D-Fructose [boundary] <-> D-Fructose [cytosol]. t_D-Fructose, no gene assigned.
- D-Mannose [boundary] <-> D-Mannose [cytosol]. t_D-Mannose, no gene assigned.
- L-Rhamnose [boundary] <-> L-Rhamnose [cytosol]. t_L-Rhamnose, no gene assigned.
- beta D-Galactose [boundary] <-> beta D-Galactose [cytosol]. t_beta D-Galactose, no gene assigned.
- L-Fucose [boundary] <-> L-Fucose [cytosol]. t_L-Fucose, no gene assigned.
- Arabinan [boundary] <-> Arabinan [cytosol]. t_Arabinan, no gene assigned.
- Isovaleric acid [boundary] <-> Isovaleric acid [cytosol]. t_Isovaleric_acid, no gene assigned.
- H2O2 [boundary] <-> H2O2 [cytosol]. t_H2O2, no gene assigned.
- NADH [cytosol] + 4 H+ [cytosol] + Ubiquinone-8 [cytosol] -> NAD [cytosol] + Ubiquinol-8 [cytosol] + 3 H+ [extracellularC]. NADH dehydrogenase (ubiquinone-8 & 3 protons) (periplasm) (EC 1.6.5.3), no gene assigned.
- QH2 [cytosol] -> Q [cytosol] + 2 H+ [extracellularC]. NADH:ubiquinone oxidoreductase (EC 1.6.5.3, 1.6.99.3), no gene assigned.
- NADH [cytosol] + 5 H+ [cytosol] + Ubiquinone-8 [cytosol] -> NAD [cytosol] + Ubiquinol-8 [cytosol] + 4 H+ [extracellularC]. NADH dehydrogenase (ubiquinone-8 & 4 protons) (EC 1.6.5.3), no gene assigned.
- NADH [cytosol] + 5 H+ [cytosol] + methylmenaquinone 7 [cytosol] -> NAD [cytosol] + methymenaquinol 7 [cytosol] + 4 H+ [extracellularC]. NADH dehydrogenase (methylmenaquinone-7 & 4 protons) (EC 1.6.5.3), no gene assigned.
- NADH [cytosol] + 4.5 H+ [cytosol] + Ubiquinone-8 [cytosol] -> NAD [cytosol] + Ubiquinol-8 [cytosol] + 3.5 H+ [extracellularC]. NADH dehydrogenase (ubiquinone-8 & 3.5 protons) (EC 1.6.5.3), no gene assigned.
- Sulfite [boundary] <-> Sulfite [cytosol]. t_Sulfite, no gene assigned.